Glycerophospholipid metabolism in Halogranum gelatinilyticum

Class: Membrane lipid metabolism. Proteins placed by automatic annotation (unreviewed entries).

Member: sn-glycerol-1-phosphate dehydrogenase (EC 1.1.1.261). Genes: egsA (SAMN04487949_0929, A0A1G9QP27)
  sn-glycerol 1-phosphate + NADP(+) = dihydroxyacetone phosphate + NADPH + H(+) [RHEA:21416]
  sn-glycerol 1-phosphate + NAD(+) = dihydroxyacetone phosphate + NADH + H(+) [RHEA:21412]
Member: phosphoglycerol geranylgeranyltransferase (EC 2.5.1.41). Genes: SAMN04487949_0790 (A0A1G9QCB1)
  sn-glycerol 1-phosphate + (2E,6E,10E)-geranylgeranyl diphosphate = sn-3-O-(geranylgeranyl)glycerol 1-phosphate + diphosphate [RHEA:23404]
Member: CDP-2,3-bis-(O-geranylgeranyl)-sn-glycerol synthase (EC 2.7.7.67). Genes: carS (SAMN04487949_0446, A0A1G9PMU7)
  2,3-bis-O-(geranylgeranyl)-sn-glycerol 1-phosphate + CTP + H(+) = CDP-2,3-bis-O-(geranylgeranyl)-sn-glycerol + diphosphate [RHEA:25690]
